Proline degradation in Aquiluna borgnonia 15G-AUS-rot

Genome GCF_013283855.1 (Actinomycetota); 2 of 2 orthologous groups present.

- AdhE, Succinate-semialdehyde dehydrogenase (COG1012; EC 1.2.1.16): HRU87_RS00515 (WP_173494202.1, 491 aa), HRU87_RS02585 (WP_246247328.1, 1143 aa), HRU87_RS04745 (WP_213086377.1, 478 aa), HRU87_RS05040 (WP_173493840.1, 488 aa), HRU87_RS05470 (WP_173493915.1, 451 aa), HRU87_RS05625 (WP_173493943.1, 512 aa), HRU87_RS05825 (WP_173494275.1, 495 aa)
- PutA, Proline dehydrogenase (COG0506; EC 1.5.5.2): HRU87_RS02585 (WP_246247328.1, 1143 aa)
